Redox homeostasis > thiol-based redox regulation > methionine sulfoxide reductase activities
Aegilops tauschii, MapMan bin assignment (PLAZA 5.0)

Identifier: 10.4.4
Parent bin: Redox homeostasis > thiol-based redox regulation
Child terms with annotated genes: Redox homeostasis > thiol-based redox regulation > methionine sulfoxide reductase activities > methionine S-enantiomer sulfoxide reductase (MsrA) (3); Redox homeostasis > thiol-based redox regulation > methionine sulfoxide reductase activities > methionine R-enantiomer sulfoxide reductase (MsrB) (2)

Redox homeostasis > thiol-based redox regulation > methionine sulfoxide reductase activities > methionine S-enantiomer sulfoxide reductase (MsrA) (3):
AET7Gv20212200, AET1Gv20546300, AET2Gv20767600

Redox homeostasis > thiol-based redox regulation > methionine sulfoxide reductase activities > methionine R-enantiomer sulfoxide reductase (MsrB) (2):
AET1Gv20614400, AET7Gv20855100
